# Lysine degradation - Malassezia japonica
KEGG pathway mjp00310
Organism: Malassezia japonica (Eukaryotes > Fungi > Basidiomycetes > Malasseziomycetes)
Derived from the reference map by orthology, which does not show that the pathway is active here.
Only part of this genome's gene assignments is listed here.
Class: Metabolism > Amino acid metabolism

[Reactions]
L-Lysine => N6-(L-1,3-Dicarboxypropyl)-L-lysine. N6-(L-1,3-Dicarboxypropyl)-L-lysine + NAD+ + H2O <=> L-Lysine + 2-Oxoglutarate + NADH + H+ (R00715, EC 1.5.1.7). Catalysed by saccharopine dehydrogenase (NAD+, L-lysine forming): LYS1 (85223915).
